Lipopolysaccharide biosynthesis in Bartonella australis AUST/NH1

Class: Bacterial outer membrane biogenesis. Proteins placed by automatic annotation (unreviewed entries).

Member: 3-deoxy-8-phosphooctulonate synthase (EC 2.5.1.55). Genes: kdsA (BAnh1_04950, M1N381)
  D-arabinose 5-phosphate + phosphoenolpyruvate + H2O = 3-deoxy-alpha-D-manno-2-octulosonate-8-phosphate + phosphate [RHEA:14053]
